A KEGG organism pathway
Organism: Algoriphagus sp. NBT04N3 (Prokaryotes > Bacteria > Bacteroidota > Algoriphagus)
The steps and any description are KEGG's general ones. This genome's genes are matched to them by orthology.

Reactions
  Sulfatide => Galactosylceramide. Sulfatide + H2O <=> Galactosylceramide + Sulfate (R04856, EC 3.1.6.1). Catalysed by arylsulfatase: GYM62_19455, GYM62_19470.
  Glucosylceramide => N-Acylsphingosine. Glucosylceramide + H2O <=> D-Glucose + N-Acylsphingosine (R01498, EC 3.2.1.45). Catalysed by glucosylceramidase: GYM62_01230, GYM62_04950.
  Gangliotriaosylceramide-II3 sulfate => Lactosylceramide sulfate. Gangliotriaosylceramide-II3 sulfate + H2O <=> Lactosylceramide sulfate + N-Acetyl-D-galactosamine (R12963, EC 3.2.1.52). Catalysed by hexosaminidase: GYM62_06210.
  GM4 => Galactosylceramide. Galactosylceramide + N-Acetylneuraminate <=> GM4 + H2O (R04018, EC 3.2.1.18). Catalysed by sialidase-1: GYM62_12130.
  Globoside => alpha-D-Galactosyl-(1->4)-beta-D-galactosyl-(1->4)-beta-D-glucosyl-(1<->1)-ceramide. alpha-D-Galactosyl-(1->4)-beta-D-galactosyl-(1->4)-beta-D-glucosyl-(1<->1)-ceramide + N-Acetyl-D-galactosamine <=> Globoside + H2O (R04184, EC 3.2.1.52). Catalysed by hexosaminidase: GYM62_06210.
  N-Acetyl-D-galactosaminyl-(N-acetylneuraminyl)-D-galactosyl-D-glucosylceramide => GM3. N-Acetyl-D-galactosaminyl-(N-acetylneuraminyl)-D-galactosyl-D-glucosylceramide + H2O <=> GM3 + N-Acetyl-D-galactosamine (R04586, EC 3.2.1.52). Catalysed by hexosaminidase: GYM62_06210.
  GM3 => Lactosylceramide. Lactosylceramide + N-Acetylneuraminate <=> GM3 + H2O (R03491, EC 3.2.1.18). Catalysed by sialidase-1: GYM62_12130.
  GA2 => Lactosylceramide. GA2 + H2O <=> Lactosylceramide + N-Acetyl-D-galactosamine (R03492, EC 3.2.1.52). Catalysed by hexosaminidase: GYM62_06210.
  D-Glucosylsphingosine => Sphingosine. D-Glucosylsphingosine + H2O <=> D-Glucose + Sphingosine (R13178, EC 3.2.1.45). Catalysed by glucosylceramidase: GYM62_01230, GYM62_04950.

Name of this pathway: Sphingolipid metabolism - Algoriphagus sp. NBT04N3
KEGG pathway algo00600
Class: Metabolism > Lipid metabolism
